Organism: Marinobacterium lutimaris. Proteins placed by automatic annotation (unreviewed entries).

Member: thymidylate synthase (EC 2.1.1.45). Genes: thyA (SAMN05444390_101745, A0A1H5VJ37), thyA (SAMN05444390_104291, A0A1H6CY22)
  dUMP + (6R)-5,10-methylene-5,6,7,8-tetrahydrofolate = 7,8-dihydrofolate + dTMP [RHEA:12104]

Pathway: dTTP biosynthesis (pyrimidine metabolism) in Marinobacterium lutimaris.
